Organism: Chondrinema litorale WSW3-B12, genome GCF_026250525.1 (Bacteroidota); 2 of 5 orthologous groups of one pathway present.

- XapA, Purine nucleoside phosphorylase (COG0005; EC 2.4.2.1): OQ292_RS07810 (WP_284685496.1, 273 aa)
  (1) a purine D-ribonucleoside + phosphate = a purine nucleobase + alpha-D-ribose 1-phosphate. (2) a purine 2'-deoxy-D-ribonucleoside + phosphate = a purine nucleobase + 2-deoxy-alpha-D-ribose 1-phosphate
- HptA, Hypoxanthine-guanine phosphoribosyltransferase (COG0634; EC 2.4.2.8): OQ292_RS11415 (WP_284682258.1, 175 aa)
  IMP + diphosphate = hypoxanthine + 5-phospho-alpha-D-ribose 1-diphosphate
Not found in this genome: DeoD (COG0813), Apt (COG0503), Hpt1 (COG2236)

Pathway or system: Purine salvage.
